L-methionine degradation II

Organism: Solanum tuberosum
Source: PotatoCyc table of 20230103 (computationally predicted pathway/genome database)

Identifier: PWY-701
Pathway class: L-methionine Degradation
Linked pathways: 2-oxobutanoate -> 2-oxobutanoate degradation I
Evidence in the reference record: computational

Summary (from the reference record of this pathway):
Methionine can be catabolized by three

Reactions in order:
1. L-methionine => methanethiol + (Z)-2-aminobutenoate + H+ (RXN-14301)
   enzyme: enzyme, encoded by Soltu.DM.07G024820, Soltu.DM.08G005140, Soltu.DM.08G030020
2. (Z)-2-aminobutenoate => 2-iminobutanoate (RXN-15121; spontaneous)
3. 2-iminobutanoate + H2O => 2-oxobutanoate + ammonium (EC 3.5.99.10; RXN-15123; spontaneous)

Genes (3): Soltu.DM.07G024820, Soltu.DM.08G005140, Soltu.DM.08G030020
